One subsystem of KBase model GCF_000015005.1, a genome-scale metabolic model of Mycolicibacterium smegmatis MC2 155: 10 reactions and 14 genes.
The model file names no subsystems; reactions are grouped by the subsystem or pathway that their identifiers have in BiGG, VMH, KEGG or MetaCyc, so a group may be only a fragment of its pathway.

reaction | equation | compartment | EC | gene rule | PMID
ATP:D-fructose-1-phosphate 6-phosphotransferase | ATP + D-fructose-1-phosphate <=> ADP + H+ + D-fructose-1,6-bisphosphate | cytosol | 2.7.1.56 | MSMEG_0086 and MSMEG_3947 and MSMEG_1378 | -
GDP-D-mannose:NAD+ 6-oxidoreductase | H2O + 2 NAD + GDP-mannose <=> 2 NADH + 3 H+ + GDP-D-mannuronate | cytosol | 1.1.1.132 | MSMEG_5957 | -
D-sorbitol-6-phosphate:NAD 2-oxidoreductase | NAD + Sorbitol 6-phosphate <=> NADH + H+ + D-fructose-6-phosphate | cytosol | 1.1.1.140 | MSMEG_5402 | -
D-Fructose 1-phosphate D-glyceraldehyde-3-phosphate-lyase | D-fructose-1-phosphate <=> Glycerone-phosphate + D-Glyceraldehyde | cytosol | 4.1.2.13 | MSMEG_0752 | -
L-Rhamnulose-1-phosphate lactaldehyde-lyase | L-Rhamnulose 1-phosphate <=> Glycerone-phosphate + L-Lactaldehyde | cytosol | 4.1.2.19 | MSMEG_0590 | -
D-Glucitol:NAD+ 2-oxidoreductase | NAD + Sorbitol <=> NADH + H+ + D-Fructose | cytosol | 1.1.1.124, 1.1.1.138, 1.1.1.14 | MSMEG_3605 and MSMEG_6108 and MSMEG_3265 | -
D-Mannitol:NAD+ 2-oxidoreductase | NAD + D-Mannitol <=> NADH + H+ + D-Fructose | cytosol | 1.1.1.11, 1.1.1.124, 1.1.1.138 | MSMEG_5576 | -
L-Rhamnose ketol-isomerase | L-Rhamnose <=> L-Rhamnulose | cytosol | 5.3.1.14 | MSMEG_0589 | -
ATP:L-rhamnulose 1-phosphotransferase | ATP + L-Rhamnulose <=> ADP + H+ + L-Rhamnulose 1-phosphate | cytosol | 2.7.1.5 | MSMEG_0591 | -
D-Mannose 6-phosphate 1,6-phosphomutase | D-mannose-6-phosphate <=> D-Mannose1-phosphate | cytosol | 5.4.2.8 | MSMEG_1834 | -

Genes: MSMEG_0086, MSMEG_3947, MSMEG_1378, MSMEG_5957, MSMEG_0591, MSMEG_5402, MSMEG_0752, MSMEG_3605, MSMEG_6108, MSMEG_3265, MSMEG_5576, MSMEG_0589, MSMEG_0590, MSMEG_1834

Subsystem: Fructose and mannose metabolism